A KEGG organism pathway
Organism: Methanocella paludicola (Prokaryotes > Archaea > Methanobacteriota > Methanocella)
Genes are placed on KEGG's reference pathway by orthology. The organism may not use every step.

## Reaction sequence 1
1) L-Glutamine => Carbamoyl phosphate. 2 ATP + L-Glutamine + HCO3- + H2O <=> 2 ADP + Orthophosphate + L-Glutamate + Carbamoyl phosphate (R00575, EC 6.3.5.5). Catalysed by carbamoyl-phosphate synthase large subunit: carB (MCP_0200); carbamoyl-phosphate synthase small subunit: carA (MCP_0201).
2) Carbamoyl phosphate => N-Carbamoyl-L-aspartate. Carbamoyl phosphate + L-Aspartate <=> Orthophosphate + N-Carbamoyl-L-aspartate (R01397, EC 2.1.3.2). Catalysed by aspartate carbamoyltransferase catalytic subunit: pyrB (MCP_3000); aspartate carbamoyltransferase regulatory subunit: pyrI (MCP_3001).
3) N-Carbamoyl-L-aspartate <=> (S)-Dihydroorotate. (S)-Dihydroorotate + H2O <=> N-Carbamoyl-L-aspartate (R01993, EC 3.5.2.3). Catalysed by dihydroorotase: pyrC (MCP_0109).
4) (S)-Dihydroorotate <=> Orotate. (S)-Dihydroorotate + NAD+ <=> Orotate + H+ + NADH (R01869, EC 1.3.1.14). Catalysed by dihydroorotate dehydrogenase electron transfer subunit: pyrK (MCP_1552); dihydroorotate dehydrogenase (NAD+) catalytic subunit: pyrD (MCP_1553).
5) Orotate + 5-Phospho-alpha-D-ribose 1-diphosphate <=> Orotidine 5'-phosphate. Orotidine 5'-phosphate + Diphosphate <=> Orotate + 5-Phospho-alpha-D-ribose 1-diphosphate (R01870, EC 2.4.2.10). Catalysed by orotate phosphoribosyltransferase: pyrE (MCP_2596).
6) Orotidine 5'-phosphate => UMP. Orotidine 5'-phosphate <=> UMP + CO2 (R00965, EC 4.1.1.23). Catalysed by orotidine-5'-phosphate decarboxylase: pyrF (MCP_1493).

## Reaction sequence 2
1) UMP <=> UDP. ATP + UMP <=> ADP + UDP (R00158, EC 2.7.4.22). Catalysed by uridylate kinase: pyrH (MCP_0375).
2) UDP <=> UTP. ATP + UDP <=> ADP + UTP (R00156, EC 2.7.4.6). Catalysed by nucleoside-diphosphate kinase: ndk (MCP_1038).
3) UTP => CTP. ATP + UTP + Ammonia <=> ADP + Orthophosphate + CTP (R00571, EC 6.3.4.2). Catalysed by CTP synthase: pyrG (MCP_0497). Alternatively: ATP + UTP + L-Glutamine + H2O <=> ADP + Orthophosphate + CTP + L-Glutamate (R00573, EC 6.3.4.2). Catalysed by CTP synthase: pyrG.
4) CTP <=> CDP. ATP + CDP <=> ADP + CTP (R00570, EC 2.7.4.6). Catalysed by nucleoside-diphosphate kinase: ndk.

## Reaction sequence 3 (genes listed for only part of it)
1) UDP => dUDP. Reaction R02018. No gene is listed for this step.
2) dUDP <=> dUTP. ATP + dUDP <=> ADP + dUTP (R02331, EC 2.7.4.6). Catalysed by nucleoside-diphosphate kinase: ndk.
3) dUTP => dUMP. dUTP + H2O <=> dUMP + Diphosphate (R02100, EC 3.6.1.23). Catalysed by dUTP diphosphatase: dut (MCP_0644).
4) dUMP => dTMP. dUMP + 5,10-Methylenetetrahydrofolate <=> Dihydrofolate + dTMP (R02101, EC 2.1.1.45). Catalysed by thymidylate synthase: thyA (MCP_1209).
5) dTMP => dTDP. ATP + dTMP <=> ADP + dTDP (R02094, EC 2.7.4.9). Catalysed by dTMP kinase: tmk (MCP_0498), MCP_0166.
6) dTDP <=> dTTP. ATP + dTDP <=> ADP + dTTP (R02093, EC 2.7.4.6). Catalysed by nucleoside-diphosphate kinase: ndk.

## Further reactions
- UMP => Uridine. UMP + H2O <=> Uridine + Orthophosphate (R00963, EC 3.1.3.5). Catalysed by 5'/3'-nucleotidase: surE (MCP_1321).
- UMP => Uracil. UMP + Orthophosphate <=> Uracil + D-Ribose 1,5-bisphosphate (R10838, EC 2.4.2.57). Catalysed by AMP phosphorylase: MCP_0060.
- dUMP => dUDP. ATP + dUMP <=> ADP + dUDP (R02098, EC 2.7.4.9). Catalysed by dTMP kinase: tmk, MCP_0166.
- dUMP => Deoxyuridine. dUMP + H2O <=> Deoxyuridine + Orthophosphate (R02102, EC 3.1.3.5). Catalysed by 5'/3'-nucleotidase: surE.
- dTMP => Thymidine. dTMP + H2O <=> Thymidine + Orthophosphate (R01569, EC 3.1.3.5). Catalysed by 5'/3'-nucleotidase: surE.
- UTP => dUTP. UTP + Formate <=> dUTP + CO2 + H2O (R11635, EC 1.1.98.6). Catalysed by ribonucleoside-triphosphate reductase (formate): nrdD (MCP_2828).
- Cytosine => Uracil. Cytosine + H2O <=> Uracil + Ammonia (R00974, EC 3.5.4.1). Catalysed by cytosine/creatinine deaminase: MCP_2035.
- CMP => Cytidine. CMP + H2O <=> Cytidine + Orthophosphate (R00511, EC 3.1.3.5). Catalysed by 5'/3'-nucleotidase: surE.
- CMP <=> CDP. ATP + CMP <=> ADP + CDP (R00512, EC 2.7.4.25). Catalysed by CMP/dCMP kinase: cmk (MCP_2247).
- CMP => Cytosine. CMP + Orthophosphate <=> Cytosine + D-Ribose 1,5-bisphosphate (R10837, EC 2.4.2.57). Catalysed by AMP phosphorylase: MCP_0060.
- dCDP <=> dCTP. ATP + dCDP <=> ADP + dCTP (R02326, EC 2.7.4.6). Catalysed by nucleoside-diphosphate kinase: ndk.
- dCMP => dUMP. dCMP + H2O <=> dUMP + Ammonia (R01663, EC 3.5.4.12). Catalysed by dCMP deaminase: MCP_0097.
- dCMP => Deoxycytidine. dCMP + H2O <=> Deoxycytidine + Orthophosphate (R01664, EC 3.1.3.5). Catalysed by 5'/3'-nucleotidase: surE.
- dCMP <=> dCDP. ATP + dCMP <=> ADP + dCDP (R01665, EC 2.7.4.25). Catalysed by CMP/dCMP kinase: cmk.
- 2'-Deoxy-5-hydroxymethylcytidine-5'-diphosphate => 2'-Deoxy-5-hydroxymethylcytidine-5'-triphosphate. 2'-Deoxy-5-hydroxymethylcytidine-5'-diphosphate + ATP <=> 2'-Deoxy-5-hydroxymethylcytidine-5'-triphosphate + ADP (R00139, EC 2.7.4.6). Catalysed by nucleoside-diphosphate kinase: ndk.
- CTP => dCTP. CTP + Formate <=> dCTP + CO2 + H2O (R11636, EC 1.1.98.6). Catalysed by ribonucleoside-triphosphate reductase (formate): nrdD.
- 5-Methylcytosine => Thymine. 5-Methylcytosine + H2O <=> Thymine + Ammonia (R01411, EC 3.5.4.1). Catalysed by cytosine/creatinine deaminase: MCP_2035.
- 3'-UMP => Uridine. 3'-UMP + H2O <=> Uridine + Orthophosphate (R01877, EC 3.1.3.6). Catalysed by 5'/3'-nucleotidase: surE.
- 3'-CMP => Cytidine. 3'-CMP + H2O <=> Cytidine + Orthophosphate (R02370, EC 3.1.3.6). Catalysed by 5'/3'-nucleotidase: surE.

Name of this pathway: Pyrimidine metabolism - Methanocella paludicola
KEGG pathway mpd00240
Class: Metabolism > Nucleotide metabolism

## Modules complete in this genome
- De novo pyrimidine biosynthesis, glutamine (+ PRPP) => UMP (M00051)
- Pyrimidine ribonucleotide biosynthesis, UMP => UDP/UTP,CDP/CTP (M00052)
- Pentose bisphosphate pathway (nucleoside degradation), archaea, nucleoside/NMP => 3-PGA/glycerone phosphate (M00968)
